One subsystem of EMBL GEMs Curvibacter lanceolatus ATCC 14669, a genome-scale metabolic model of Curvibacter lanceolatus ATCC 14669: 26 reactions and 37 genes.
The model file names no subsystems; reactions are grouped by the subsystem or pathway that their identifiers have in BiGG, VMH, KEGG or MetaCyc, so a group may be only a fragment of its pathway.

- ATP [cytosol] + H2O [cytosol] + Calcium [extracellular space] -> ADP [cytosol] + Calcium [cytosol] + H+ [cytosol] + Phosphate [cytosol]. Calcium transport via ABC system (EC 3.6.3.8), encoded by WP_019572601.1.
- 4 H+ [cytosol] + 0.5 O2 [cytosol] + Ubiquinol-8 [cytosol] -> H2O [cytosol] + Ubiquinone-8 [cytosol] + 4 H+ [periplasm]. Cytochrome oxidase bo3 (ubiquinol-8: 4 protons) (periplasm), encoded by WP_019575555.1 and WP_019575556.1 and WP_043426133.1 and WP_051107441.1.
- 2 H+ [cytosol] + H2 [cytosol] + Ubiquinone-8 [cytosol] -> Ubiquinol-8 [cytosol] + 2 H+ [extracellular space]. Hydrogenase (ubiquinone-8: 2 protons), encoded by WP_019574236.1 and WP_019574237.1 and WP_019574239.1.
- 2 H+ [cytosol] + H2 [cytosol] + Ubiquinone-8 [cytosol] -> Ubiquinol-8 [cytosol] + 2 H+ [periplasm]. Hydrogenase (ubiquinone-8: 2 protons) (periplasm), encoded by WP_019574236.1 and WP_019574237.1 and WP_019574239.1.
- L-Lactate + Ubiquinone-8 -> Pyruvate + Ubiquinol-8 in the cytosol. L-Lactate dehydrogenase (ubiquinone) (EC 1.1.2.3), encoded by WP_019572900.1 or WP_019575043.1.
- H+ + NADPH + Ubiquinone-8 -> NADP+ + Ubiquinol-8 in the cytosol. NADPH Quinone Reductase (Ubiquinone-8), encoded by WP_019574686.1.
- NAD+ + NADPH -> NADH + NADP+ in the cytosol. NAD transhydrogenase (EC 1.6.1.3), encoded by WP_019576970.1 and WP_031256129.1.
- 2 H+ [cytosol] + Nitrate [cytosol] + Ubiquinol-8 [cytosol] -> H2O [cytosol] + Nitrite [cytosol] + Ubiquinone-8 [cytosol] + 2 H+ [extracellular space]. Nitrate reductase (Ubiquinol-8), encoded by WP_019577276.1 and WP_019577279.1 and WP_031256300.1 and WP_043426752.1.
- 5 H+ + 3 NADH + Nitrite -> 2 H2O + 3 NAD+ + Ammonium in the cytosol. Nitrite Reductase (NADH) (EC 1.7.1.4), encoded by WP_019572228.1 and WP_019572229.1.
- 2 H+ [cytosol] + Nitrate [cytosol] + Ubiquinol-8 [cytosol] -> H2O [cytosol] + Nitrite [cytosol] + Ubiquinone-8 [cytosol] + 2 H+ [periplasm]. Nitrate reductase (Ubiquinol-8) (periplasm), encoded by WP_019577276.1 and WP_019577279.1 and WP_031256300.1 and WP_043426752.1.
- H+ + NADPH + Ubiquinone -> NADP+ + Ubiquinol in the cytosol. QRr, encoded by WP_019577579.1.
- NADH [cytosol] + NADP+ [cytosol] + 2 H+ [extracellular space] -> 2 H+ [cytosol] + NAD+ [cytosol] + NADPH [cytosol]. NAD(P) transhydrogenase (EC 1.6.1.1), encoded by WP_019576970.1 and WP_031256129.1.
- NADH [cytosol] + NADP+ [cytosol] + 2 H+ [periplasm] -> 2 H+ [cytosol] + NAD+ [cytosol] + NADPH [cytosol]. NAD(P) transhydrogenase (periplasm) (EC 1.6.1.1), encoded by WP_019576970.1 and WP_031256129.1.
- H+ + NADPH + Oxidized thioredoxin -> NADP+ + Reduced thioredoxin in the cytosol. Thioredoxin reductase (NADPH) (EC 1.8.1.9), encoded by WP_019574656.1 or WP_019574928.1 or WP_019575287.1 or WP_031254153.1 or (WP_019573270.1 and WP_019574656.1) or (WP_019574656.1 and WP_031254153.1).
- 2 H+ [cytosol] + 2 Ferricytochrome c [cytosol] + Ubiquinol [cytosol] -> 2 H+ [extracellular space] + 2 Ferrocytochrome c C42H53FeN8O6S2 [cytosol] + Ubiquinone [cytosol]. CYO1a, no gene assigned.
- 0.5 O2 + 2 Ferrocytochrome c C42H53FeN8O6S2 -> H2O + 2 Ferricytochrome c in the cytosol. CYO1b, encoded by (WP_019573067.1 and WP_019573068.1 and WP_019573069.1 and WP_031254084.1) or (WP_019574039.1 and WP_019574041.1 and WP_019574042.1 and WP_031254591.1).
- 2 H+ [cytosol] + Ubiquinol-8 [cytosol] + 2 Ferricytochrome c [cytosol] -> Ubiquinone-8 [cytosol] + 2 H+ [periplasm] + 2 Ferrocytochrome c C42H53FeN8O6S2 [cytosol]. CYO1 KT, encoded by WP_019576116.1 and WP_019576117.1 and WP_031255642.1.
- 2 H+ [cytosol] + H2 [cytosol] + Menaquinone 8 [cytosol] -> Menaquinol 8 [cytosol] + 2 H+ [periplasm]. Hydrogenase (menaquinone8: 2 protons) (periplasm), encoded by WP_019574236.1 and WP_019574237.1 and WP_019574239.1.
- 2 H+ [cytosol] + Menaquinol 8 [cytosol] + Nitrate [cytosol] -> H2O [cytosol] + Menaquinone 8 [cytosol] + Nitrite [cytosol] + 2 H+ [extracellular space]. Nitrate reductase (Menaquinol-8), encoded by WP_019577276.1 and WP_019577279.1 and WP_031256300.1 and WP_043426752.1.
- L-Lactate + Menaquinone 8 -> Menaquinol 8 + Pyruvate in the cytosol. L-Lactate dehydrogenase (menaquinone) (EC 1.1.2.3), encoded by WP_019572900.1 or WP_019575043.1.
- 2 H+ [cytosol] + Menaquinol 8 [cytosol] + Nitrate [cytosol] -> H2O [cytosol] + Menaquinone 8 [cytosol] + Nitrite [cytosol] + 2 H+ [periplasm]. Nitrate reductase (Menaquinol-8) (periplasm), encoded by WP_019577276.1 and WP_019577279.1 and WP_031256300.1 and WP_043426752.1.
- H+ + Menaquinone 8 + NADH -> Menaquinol 8 + NAD+ in the cytosol. NADH dehydrogenase (menaquinone-8 & 0 protons), encoded by WP_019575611.1.
- H+ + Menaquinone 8 + NADPH -> Menaquinol 8 + NADP+ in the cytosol. NADPH Quinone Reductase (Menaquinone-8), encoded by WP_019575611.1.
- 2-Demethylmenaquinone 8 [cytosol] + 2 H+ [cytosol] + H2 [cytosol] -> 2-Demethylmenaquinol 8 [cytosol] + 2 H+ [extracellular space]. Hydrogenase (Demethylmenaquinone-8: 2 protons) (EC 1.18.99.1), encoded by WP_019574236.1 and WP_019574237.1 and WP_019574239.1.
- 2-Demethylmenaquinol 8 [cytosol] + H+ [extracellular space] + Trimethylamine N-oxide [extracellular space] -> 2-Demethylmenaquinone 8 [cytosol] + H2O [extracellular space] + Trimethylamine [extracellular space]. Trimethylamine N-oxide reductase (demethylmenaquinol 8), no gene assigned.
- 2-Demethylmenaquinone 8 [cytosol] + 2 H+ [cytosol] + H2 [cytosol] -> 2-Demethylmenaquinol 8 [cytosol] + 2 H+ [periplasm]. Hydrogenase (Demethylmenaquinone-8: 2 protons) (periplasm) (EC 1.18.99.1), encoded by WP_019574236.1 and WP_019574237.1 and WP_019574239.1.

Subsystem: Oxidative Phosphorylation